Tetracycline biosynthesis in Xanthomonas campestris pv. vesicatoria (strain 85-10)
Subsystem of Path2Models BMID000000140358, a genome-scale metabolic model of Xanthomonas campestris pv. vesicatoria (strain 85-10). It holds 1 reaction and 4 genes.
The model assigns no subsystems; reactions are grouped by the KEGG pathway of their KEGG reaction, so a group may be only a fragment of its pathway. Arrows are two-way because the pipeline did not curate directions.

- H(+) + malonyl-CoA(5-) + ADP + phosphate <=> acetyl-CoA(4-) + ATP + bicarbonate in the intracellular. Acetyl-CoA:carbon-dioxide ligase (ADP-forming) (EC 6.4.1.2), encoded by XCV0563 or XCV0565 or XCV1462 or XCV2864.